Clusters of the STRING functional association network
Organism: Paraprevotella xylaniphila YIT 11841

Mixed, incl. Nitroreductase, and Riboflavin metabolic process: EGG56883.1, EGG56884.1, EGG56886.1, EGG56578.1, EGG55543.1, EGG55544.1, EGG55545.1, EGG55565.1, EGG55566.1, EGG53943.1, EGG53944.1, EGG53945.1, EGG53946.1, EGG52781.1, EGG52782.1, EGG52783.1, EGG52785.1, EGG51115.1
Mixed, incl. Nitroreductase, and Riboflavin metabolic process: EGG56578.1, EGG55544.1, EGG55565.1, EGG55566.1, EGG53943.1, EGG53944.1, EGG53945.1, EGG53946.1, EGG52781.1, EGG52782.1, EGG52783.1, EGG52785.1, EGG51115.1
Nitroreductase, and Riboflavin metabolic process: EGG56578.1, EGG55544.1, EGG55565.1, EGG53943.1, EGG53944.1, EGG53945.1, EGG53946.1, EGG51115.1
Mixed, incl. Mannosidase activity, and Parallel beta-helix repeat: EGG54622.1, EGG54623.1, EGG54322.1, EGG54370.1, EGG52137.1
Mixed, incl. Ubiquinone and other terpenoid-quinone biosynthesis, and Actin-crosslinking: EGG53187.1, EGG52716.1, EGG52717.1, EGG52718.1, EGG52719.1, EGG52720.1, EGG52721.1, EGG52722.1, EGG52723.1, EGG52724.1, EGG52725.1, EGG52726.1, EGG52727.1, menB, menD, EGG52730.1, EGG52731.1, EGG52732.1, EGG52733.1, EGG52734.1, EGG52735.1, EGG50651.1, EGG50652.1, EGG50653.1
Mixed, incl. Ubiquinone and other terpenoid-quinone biosynthesis, and Actin-crosslinking: EGG53187.1, EGG52716.1, EGG52717.1, EGG52725.1, EGG52726.1, EGG52727.1, menB, menD, EGG52730.1, EGG52731.1, EGG52732.1, EGG52733.1, EGG52734.1, EGG52735.1, EGG50651.1, EGG50652.1, EGG50653.1
Ubiquinone and other terpenoid-quinone biosynthesis, and Actin-crosslinking: EGG53187.1, EGG52716.1, EGG52717.1, EGG52725.1, EGG52726.1, EGG52727.1, menB, menD, EGG52730.1, EGG52731.1
Menaquinone biosynthesis, and ADC synthase: EGG52727.1, menB, menD, EGG52730.1, EGG52731.1
Mixed, incl. Positive regulation of RNA metabolic process, and Lambda repressor-like, DNA-binding domain superfamily: EGG52720.1, EGG52721.1, EGG52722.1, EGG52723.1, EGG52724.1
Mostly uncharacterized, incl. Citrate transporter, and Response to starvation: EGG57847.1, EGG57848.1, EGG57849.1, EGG57850.1, EGG57851.1, EGG57852.1, EGG56305.1, EGG56306.1, EGG56307.1, EGG56308.1, EGG56049.1, EGG55848.1, EGG54330.1, EGG52617.1, EGG52256.1
Mixed, incl. Citrate transporter, and Positive regulation of molecular function: EGG56305.1, EGG56306.1, EGG56307.1, EGG56308.1, EGG56049.1, EGG55848.1, EGG52617.1
Mixed, incl. Response to starvation, and Glycosyl hydrolase-like 10: EGG57847.1, EGG57848.1, EGG57849.1, EGG57850.1, EGG57851.1, EGG57852.1
Mixed, incl. Starch-binding associating with outer membrane, and FAS1 domain: EGG56283.1, lspA, EGG56285.1, EGG56287.1, EGG56288.1, EGG56289.1, EGG56290.1, EGG56291.1, EGG56292.1, EGG56293.1, EGG56294.1
Mixed, incl. Leucine-rich repeat domain superfamily, and Gingipain: EGG50851.1, EGG50852.1, EGG50856.1, EGG50857.1, EGG50858.1, EGG50859.1, EGG50648.1, EGG50350.1, EGG50351.1, EGG50352.1, rny, EGG50354.1, EGG50355.1
Gingipain, and Leucine-rich repeat domain superfamily: EGG50856.1, EGG50857.1, EGG50858.1, EGG50859.1, EGG50648.1
Mixed, incl. K Homology domain, type 1, and Methyltransferase type 11: EGG50350.1, EGG50351.1, EGG50352.1, rny, EGG50354.1, EGG50355.1
Starch-binding associating with outer membrane, and EF-Hand 1, calcium-binding site: EGG56287.1, EGG56288.1, EGG56291.1, EGG56292.1, EGG56293.1
Mixed, incl. Thiamine metabolism, and Sulfurtransferase activity: EGG58108.1, EGG58109.1, thiE, thiC, EGG58112.1, EGG57495.1, EGG56046.1, EGG55258.1, EGG55259.1, EGG55260.1, EGG55261.1, EGG55184.1, EGG54331.1, EGG54332.1, EGG54333.1, thiG, EGG54335.1, EGG54336.1, EGG54337.1, EGG54339.1, EGG54341.1, EGG54342.1, thiL, EGG52240.1, EGG52241.1, EGG52243.1, EGG51984.1, EGG51985.1, EGG51456.1, EGG50671.1, EGG50672.1, rsgA, EGG50675.1
Mixed, incl. Thiamine metabolism, and Sulfurtransferase activity: thiE, thiC, EGG58112.1, EGG56046.1, EGG55258.1, EGG55259.1, EGG55260.1, EGG55261.1, EGG54331.1, EGG54332.1, EGG54333.1, thiG, EGG54335.1, EGG54336.1, EGG54337.1, EGG54339.1, EGG54341.1, EGG54342.1, thiL, EGG52240.1, EGG52241.1, EGG52243.1, EGG51456.1, EGG50671.1, EGG50672.1, rsgA, EGG50675.1
Mixed, incl. Thiamine metabolic process, and ThiF family: thiE, thiC, EGG58112.1, EGG56046.1, EGG55258.1, EGG55259.1, EGG55260.1, EGG55261.1, EGG54331.1, EGG54332.1, EGG54333.1, thiG, EGG54335.1, EGG54336.1, EGG54337.1, EGG54339.1, EGG54341.1, EGG54342.1, thiL, EGG51456.1, rsgA
Thiamine metabolic process, and ThiF family: thiE, thiC, EGG58112.1, EGG56046.1, EGG55258.1, EGG55259.1, EGG55260.1, EGG55261.1, EGG54331.1, EGG54332.1, EGG54333.1, thiG, EGG54335.1, thiL, EGG51456.1, rsgA
Thiamine biosynthetic process: thiE, thiC, EGG58112.1, EGG56046.1, EGG54332.1, EGG54333.1, thiG, EGG54335.1
Mixed, incl. SPOR domain, and Ferritin-like: EGG54336.1, EGG54337.1, EGG54339.1, EGG54341.1, EGG54342.1
Mixed, incl. FAD binding, and Glycosyl hydrolase-like 10: EGG58108.1, EGG58109.1, EGG57495.1, EGG55184.1, EGG51984.1, EGG51985.1
Mixed, incl. AhpC/TSA family, and VKOR domain superfamily: EGG58114.1, EGG57518.1, EGG57519.1, EGG56074.1, EGG56075.1, EGG56077.1, EGG55652.1, EGG55653.1, EGG55654.1, EGG55286.1, tpx, EGG55289.1, EGG55010.1, EGG55011.1, EGG55012.1, EGG55013.1, EGG55014.1, EGG55015.1, EGG54118.1
Mixed, incl. AhpC/TSA family, and Alpha-glucosidase, N-terminal: EGG58114.1, EGG57518.1, EGG57519.1, EGG56074.1, EGG56075.1, EGG56077.1, EGG54118.1
Mixed, incl. ArsR-like helix-turn-helix domain, and Cytochrome C biogenesis protein transmembrane region: EGG55010.1, EGG55012.1, EGG55013.1, EGG55014.1, EGG55015.1
Mixed, incl. O-Antigen nucleotide sugar biosynthesis, and Polysaccharide biosynthetic process: EGG57461.1, glmS, EGG56045.1, EGG56055.1, EGG56094.1, EGG54466.1, EGG52713.1, EGG52779.1, EGG52512.1, EGG52290.1, EGG52291.1, EGG52292.1, EGG52293.1, EGG52294.1, EGG52295.1, EGG52179.1, EGG52180.1, EGG52181.1, EGG52182.1, EGG52183.1, EGG52184.1, EGG52185.1, EGG52186.1, EGG52187.1, EGG52188.1, EGG52189.1, EGG52190.1, EGG52191.1, EGG52192.1, EGG52193.1, EGG52194.1, EGG52195.1, EGG52196.1, EGG52197.1, EGG52024.1, EGG51569.1, EGG51116.1, EGG50331.1, EGG50332.1, EGG50333.1, fcl, gmd, EGG50336.1, EGG50337.1, EGG50347.1, EGG50348.1, EGG50349.1, EGG50356.1, EGG50357.1, EGG50358.1, EGG50359.1, EGG50360.1, EGG50361.1, EGG50362.1, EGG50363.1, EGG50364.1, EGG50365.1, EGG50366.1, EGG50367.1, EGG50368.1
Mixed, incl. O-Antigen nucleotide sugar biosynthesis, and Extracellular polysaccharide metabolic process: EGG57461.1, glmS, EGG56045.1, EGG56055.1, EGG56094.1, EGG54466.1, EGG52713.1, EGG52779.1, EGG52512.1, EGG52290.1, EGG52291.1, EGG52292.1, EGG52293.1, EGG52294.1, EGG52295.1, EGG52179.1, EGG52180.1, EGG52182.1, EGG52183.1, EGG52184.1, EGG52185.1, EGG52186.1, EGG52187.1, EGG52188.1, EGG52189.1, EGG52190.1, EGG52191.1, EGG52192.1, EGG52193.1, EGG52194.1, EGG52195.1, EGG52196.1, EGG52197.1, EGG51116.1, EGG50331.1, EGG50332.1, EGG50333.1, fcl, gmd, EGG50337.1, EGG50349.1
Mixed, incl. Polyketide sugar unit biosynthesis, and O-Antigen nucleotide sugar biosynthesis: EGG57461.1, EGG56055.1, EGG56094.1, EGG54466.1, EGG52713.1, EGG52779.1, EGG52179.1, EGG52180.1, EGG52182.1, EGG52183.1, EGG52184.1, EGG52185.1, EGG52186.1, EGG52187.1, EGG52188.1, EGG52189.1, EGG52190.1, EGG52191.1, EGG52192.1, EGG52193.1, EGG52194.1, EGG52195.1, EGG52196.1, EGG52197.1, EGG50331.1, EGG50332.1, EGG50349.1
Mixed, incl. Nucleotide-sugar metabolic process, and NAD dependent epimerase/dehydratase family: EGG52182.1, EGG52183.1, EGG52184.1, EGG52185.1, EGG52186.1, EGG52187.1, EGG52188.1, EGG52189.1, EGG52190.1, EGG52191.1, EGG52192.1, EGG52193.1, EGG52194.1, EGG52195.1, EGG52196.1, EGG52197.1
Mixed, incl. Nucleotide-sugar metabolic process, and Steroid metabolic process: EGG52184.1, EGG52185.1, EGG52186.1, EGG52187.1, EGG52188.1, EGG52189.1, EGG52190.1, EGG52191.1, EGG52192.1, EGG52197.1
Nucleotide-sugar metabolic process, and Steroid metabolic process: EGG52184.1, EGG52185.1, EGG52186.1, EGG52187.1, EGG52197.1
O-Antigen ligase, and Glycosyltransferase like family 2: EGG52188.1, EGG52189.1, EGG52190.1, EGG52191.1, EGG52192.1
Polyketide sugar unit biosynthesis: EGG57461.1, EGG56094.1, EGG54466.1, EGG50331.1, EGG50332.1, EGG50349.1
Mixed, incl. Fructose and mannose metabolism, and Galactokinase/homoserine kinase: glmS, EGG56045.1, EGG52512.1, EGG52290.1, EGG52291.1, EGG52292.1, EGG52293.1, EGG52294.1, EGG52295.1, EGG51116.1, EGG50333.1, fcl, gmd, EGG50337.1
Mixed, incl. Galactokinase/homoserine kinase, and Histidinol-phosphate phosphatase: EGG52291.1, EGG52292.1, EGG52293.1, EGG52294.1, EGG52295.1
Nucleotidyl transferase domain, and Alpha-D-phosphohexomutase superfamily: glmS, EGG56045.1, EGG52512.1, EGG51116.1, EGG50337.1
Mixed, incl. Glycosyl transferase WecG/TagA/CpsF, and Polysaccharide transport: EGG52181.1, EGG52024.1, EGG51569.1, EGG50336.1, EGG50347.1, EGG50348.1, EGG50356.1, EGG50357.1, EGG50358.1, EGG50359.1, EGG50360.1, EGG50361.1, EGG50362.1, EGG50363.1, EGG50364.1, EGG50365.1, EGG50366.1, EGG50367.1, EGG50368.1
Mostly uncharacterized, incl. SLBB domain, and Protein tyrosine kinase activity: EGG50356.1, EGG50357.1, EGG50358.1, EGG50359.1, EGG50360.1, EGG50361.1, EGG50362.1, EGG50363.1, EGG50364.1, EGG50365.1, EGG50366.1, EGG50367.1
